MapMan bin: Multi-process regulation > Programmed Cell Death (PCD) system > PCD suppressor (BI-1)
Species: Oropetium thomaeum
Database: MapMan bin assignment (PLAZA 5.0)
Identifier: 27.2.3
Parent bin: Multi-process regulation > Programmed Cell Death (PCD) system

Genes assigned to this bin (2):
- Ot_Chr10_gn30002
- Ot_Chr1_g14230
